A6KNB5
Organism: Rattus norvegicus (translated from human by orthology)
Modification: phosphorylation
Evidence: text mining, prediction, high-throughput screens or automatic expansion of pathway diagrams; not curated as such by hand; the effect may be indirect

Proteins and sites reported downstream:
1. Atm: Ser1988 [REACH; PMID 12956959, 21147465]
2. Ntrk1: Tyr493 [REACH; PMID 21184737]; Tyr499 [REACH; PMID 21184737]
3. Trim28: Ser824 [REACH; PMID 21858151]